Aromatic Compounds Degradation, B Ketoadipate pathway in Rubripirellula obstinata CECT 8602
Subsystem of EMBL GEMs Rubripirellula obstinata CECT 8602, a genome-scale metabolic model of Rubripirellula obstinata CECT 8602. It holds 4 reactions and 1 gene.
The model file names no subsystems; reactions are grouped by the subsystem or pathway that their identifiers have in BiGG, VMH, KEGG or MetaCyc, so a group may be only a fragment of its pathway.

reaction | equation | compartment | EC | gene rule | PMID
DHSKDH: Dehydroshikimate dehydratase | 3-Dehydroshikimate → H2O + 3,4-Dihydroxybenzoate | cytosol | 4.2.1.118 | - | -
PCADYOX: Protocatechuate 3 4 dioxygenase | O2 + 3,4-Dihydroxybenzoate → 2 H+ + Cis,cis-Butadiene-1,2,4-tricarboxylate | cytosol | 1.13.11.3 | - | -
MUCCY_kt: MUCCY kt | H+ + Cis,cis-Butadiene-1,2,4-tricarboxylate → 4-Carboxymuconolactone | cytosol | 5.5.1.2 | - | -
OXOAEL: 3-oxoadipate enol-lactone hydrolase | H2O + 5-Oxo-4,5-dihydrofuran-2-acetate → H+ + 3-Oxoadipate | cytosol | 3.1.1.24 | WP_068263315.1 | -